Purine nucleoside salvage in Empedobacter tilapiae

Class: Purine metabolism. Proteins placed by automatic annotation (unreviewed entries).

Other members. Genes: E4J94_06485 (A0A4Z1BYZ5)
